A KEGG organism pathway
Organism: Aquabacterium olei (Prokaryotes > Bacteria > Betaproteobacteria > Aquabacterium)
Projected from a reference pathway through KEGG orthologs, so not all of it need apply to this organism.

Reaction sequence 1:
1. Uracil <=> 5,6-Dihydrouracil. 5,6-Dihydrouracil + NAD+ <=> Uracil + NADH + H+ (R00977, EC 1.3.1.1). Catalysed by dihydropyrimidine dehydrogenase (NAD+) subunit PreT: DEH84_00970; dihydropyrimidine dehydrogenase (NAD+) subunit PreA: DEH84_00975.
2. 5,6-Dihydrouracil <=> 3-Ureidopropionate. 5,6-Dihydrouracil + H2O <=> 3-Ureidopropionate (R02269, EC 3.5.2.2). Catalysed by dihydropyrimidinase: hydA (DEH84_00980).
3. 3-Ureidopropionate <=> beta-Alanine. 3-Ureidopropionate + H2O <=> beta-Alanine + CO2 + Ammonia (R00905, EC 3.5.1.6). Catalysed by beta-ureidopropionase / N-carbamoyl-L-amino-acid hydrolase: uraD (DEH84_07260), DEH84_00985.
4. New starting compound: Thymine => (R)-5,6-Dihydrothymine. (R)-5,6-Dihydrothymine + NAD+ <=> Thymine + NADH + H+ (R11026, EC 1.3.1.1). Catalysed by dihydropyrimidine dehydrogenase (NAD+) subunit PreT: DEH84_00970; dihydropyrimidine dehydrogenase (NAD+) subunit PreA: DEH84_00975.
5. (R)-5,6-Dihydrothymine => (R)-3-Ureidoisobutyrate. (R)-5,6-Dihydrothymine + H2O <=> (R)-3-Ureidoisobutyrate (R03055, EC 3.5.2.2). Catalysed by dihydropyrimidinase: hydA.
6. (R)-3-Ureidoisobutyrate => (R)-3-Amino-2-methylpropanoate. (R)-3-Ureidoisobutyrate + H2O <=> (R)-3-Amino-2-methylpropanoate + CO2 + Ammonia (R04666, EC 3.5.1.6). Catalysed by beta-ureidopropionase / N-carbamoyl-L-amino-acid hydrolase: uraD, DEH84_00985.

Further reactions:
- Propenoyl-CoA <=> 3-Hydroxypropionyl-CoA. 3-Hydroxypropionyl-CoA <=> Propenoyl-CoA + H2O (R03045, EC 4.2.1.17). Catalysed by enoyl-CoA hydratase: DEH84_14475; 3-hydroxyacyl-CoA dehydrogenase / enoyl-CoA hydratase / 3-hydroxybutyryl-CoA epimerase: DEH84_16665.
- 3-Oxopropanoate => Acetyl-CoA. 3-Oxopropanoate + CoA + NAD+ <=> Acetyl-CoA + CO2 + NADH + H+ (R00705, EC 1.2.1.18, 1.2.1.27). Catalysed by malonate-semialdehyde dehydrogenase (acetylating) / methylmalonate-semialdehyde dehydrogenase: mmsA (DEH84_03545).
- 3-Oxopropanoate => Acetyl-CoA. 3-Oxopropanoate + CoA + NADP+ <=> Acetyl-CoA + CO2 + NADPH + H+ (R00706, EC 1.2.1.18). Catalysed by malonate-semialdehyde dehydrogenase (acetylating) / methylmalonate-semialdehyde dehydrogenase: mmsA.
- 3-Oxopropanoate <=> beta-Alanine. L-Alanine + 3-Oxopropanoate <=> Pyruvate + beta-Alanine (R00907, EC 2.6.1.18). Catalysed by beta-alanine--pyruvate transaminase: DEH84_03550, DEH84_10440.
- beta-Alanine <=> 3-Oxopropanoate. beta-Alanine + 2-Oxoglutarate <=> 3-Oxopropanoate + L-Glutamate (R00908, EC 2.6.1.19). Catalysed by 4-aminobutyrate aminotransferase: gabT (DEH84_16530).
- beta-Alanine => Pantothenate. ATP + (R)-Pantoate + beta-Alanine <=> AMP + Diphosphate + Pantothenate (R02473, EC 6.3.2.1). Catalysed by pantoate--beta-alanine ligase: DEH84_10960.
- L-Aspartate => beta-Alanine. L-Aspartate <=> beta-Alanine + CO2 (R00489, EC 4.1.1.11). Catalysed by aspartate 1-decarboxylase: DEH84_16745.
- 3-Aminopropanal => beta-Alanine. 3-Aminopropanal + NAD+ + H2O <=> beta-Alanine + NADH + H+ (R00904, EC 1.2.1.3). Catalysed by aldehyde dehydrogenase (NAD+): DEH84_04290.
- 4-Aminobutyraldehyde => 4-Aminobutanoate. 4-Aminobutyraldehyde + NAD+ + H2O <=> 4-Aminobutanoate + NADH + H+ (R02549, EC 1.2.1.3). Catalysed by aldehyde dehydrogenase (NAD+): DEH84_04290.

This pathway is beta-Alanine metabolism - Aquabacterium olei.
KEGG pathway aon00410
Class: Metabolism > Metabolism of other amino acids

Modules complete in this genome:
- Pyrimidine degradation, uracil => beta-alanine, thymine => 3-aminoisobutanoate (M00046)
